Organism: Bifidobacterium avesanii. Proteins placed by automatic annotation (unreviewed entries).

Member: D-alanine--D-alanine ligase (EC 6.3.2.4). Genes: ddl (GFD22_02415, A0A7K3TGM7)
  2 D-alanine + ATP = D-alanyl-D-alanine + ADP + phosphate + H(+) [RHEA:11224]
Member: UDP-N-acetylmuramate dehydrogenase (EC 1.3.1.98). Genes: murB (GFD22_05900, A0A7K3THD6)
  UDP-N-acetyl-alpha-D-muramate + NADP(+) = UDP-N-acetyl-3-O-(1-carboxyvinyl)-alpha-D-glucosamine + NADPH + H(+) [RHEA:12248]
Member: glutamate racemase (EC 5.1.1.3). Genes: murI (GFD22_09995, A0A7K3TJV2)
  L-glutamate = D-glutamate [RHEA:12813]
Member: UDP-N-acetylmuramoyl-L-alanine--D-glutamate ligase (EC 6.3.2.9). Genes: murD (GFD22_07545, A0A7K3TKN3)
  UDP-N-acetyl-alpha-D-muramoyl-L-alanine + D-glutamate + ATP = UDP-N-acetyl-alpha-D-muramoyl-L-alanyl-D-glutamate + ADP + phosphate + H(+) [RHEA:16429]
Member: UDP-N-acetylglucosamine 1-carboxyvinyltransferase (EC 2.5.1.7). Genes: murA (GFD22_06785, A0A7K3THV8)
  phosphoenolpyruvate + UDP-N-acetyl-alpha-D-glucosamine = UDP-N-acetyl-3-O-(1-carboxyvinyl)-alpha-D-glucosamine + phosphate [RHEA:18681]
Member: UDP-N-acetylmuramate--L-alanine ligase (EC 6.3.2.8). Genes: murC (GFD22_07530, A0A7K3TJM5)
  UDP-N-acetyl-alpha-D-muramate + L-alanine + ATP = UDP-N-acetyl-alpha-D-muramoyl-L-alanine + ADP + phosphate + H(+) [RHEA:23372]
Member: UDP-N-acetylmuramoyl-tripeptide--D-alanyl-D-alanine ligase (EC 6.3.2.10). Genes: murF (GFD22_07555, A0A7K3TI96)
  D-alanyl-D-alanine + UDP-N-acetyl-alpha-D-muramoyl-L-alanyl-gamma-D-glutamyl-meso-2,6-diaminopimelate + ATP = UDP-N-acetyl-alpha-D-muramoyl-L-alanyl-gamma-D-glutamyl-meso-2,6-diaminopimeloyl-D-alanyl-D-alanine + ADP + phosphate + H(+) [RHEA:28374]
Member: phospho-N-acetylmuramoyl-pentapeptide-transferase (EC 2.7.8.13). Genes: mraY (GFD22_07550, A0A7K3TJK0)
  UDP-N-acetyl-alpha-D-muramoyl-L-alanyl-gamma-D-glutamyl-meso-2,6-diaminopimeloyl-D-alanyl-D-alanine + di-trans,octa-cis-undecaprenyl phosphate = di-trans,octa-cis-undecaprenyl diphospho-N-acetyl-alpha-D-muramoyl-L-alanyl-D-glutamyl-meso-2,6-diaminopimeloyl-D-alanyl-D-alanine + UMP [RHEA:28386]
Member: undecaprenyldiphospho-muramoylpentapeptide beta-N-acetylglucosaminyltransferase (EC 2.4.1.227). Genes: murG (GFD22_07535, A0A7K3TID0)
  di-trans,octa-cis-undecaprenyl diphospho-N-acetyl-alpha-D-muramoyl-L-alanyl-D-glutamyl-meso-2,6-diaminopimeloyl-D-alanyl-D-alanine + UDP-N-acetyl-alpha-D-glucosamine = di-trans,octa-cis-undecaprenyl diphospho-[N-acetyl-alpha-D-glucosaminyl-(1->4)]-N-acetyl-alpha-D-muramoyl-L-alanyl-D-glutamyl-meso-2,6-diaminopimeloyl-D-alanyl-D-alanine + UDP + H(+) [RHEA:31227]
Member: lipid II isoglutaminyl synthase (glutamine-hydrolyzing) (EC 6.3.5.13); glutaminase (EC 3.5.1.2). Genes: gatD (GFD22_08000, A0A7K3TIK9)
  beta-D-GlcNAc-(1->4)-Mur2Ac(oyl-L-Ala-gamma-D-Glu-L-Lys-D-Ala-D-Ala)-di-trans,octa-cis-undecaprenyl diphosphate + L-glutamine + ATP + H2O = beta-D-GlcNAc-(1->4)-Mur2Ac(oyl-L-Ala-D-isoglutaminyl-L-Lys-D-Ala-D-Ala)-di-trans,octa-cis-undecaprenyl diphosphate + L-glutamate + ADP + phosphate + H(+) [RHEA:57928]
  L-glutamine + H2O = L-glutamate + NH4(+) [RHEA:15889]
Member: lipid II isoglutaminyl synthase (glutamine-hydrolyzing) (EC 6.3.5.13). Genes: murT (GFD22_08005, A0A7K3TKW7)
  beta-D-GlcNAc-(1->4)-Mur2Ac(oyl-L-Ala-gamma-D-Glu-L-Lys-D-Ala-D-Ala)-di-trans,octa-cis-undecaprenyl diphosphate + L-glutamine + ATP + H2O = beta-D-GlcNAc-(1->4)-Mur2Ac(oyl-L-Ala-D-isoglutaminyl-L-Lys-D-Ala-D-Ala)-di-trans,octa-cis-undecaprenyl diphosphate + L-glutamate + ADP + phosphate + H(+) [RHEA:57928]
  beta-D-GlcNAc-(1->4)-Mur2Ac(oyl-L-Ala-gamma-D-O-P-Glu-L-Lys-D-Ala-D-Ala)-di-trans,octa-cis-undecaprenyl diphosphate + NH4(+) = beta-D-GlcNAc-(1->4)-Mur2Ac(oyl-L-Ala-D-isoglutaminyl-L-Lys-D-Ala-D-Ala)-di-trans,octa-cis-undecaprenyl diphosphate + phosphate + H(+) [RHEA:57932]
  beta-D-GlcNAc-(1->4)-Mur2Ac(oyl-L-Ala-gamma-D-Glu-L-Lys-D-Ala-D-Ala)-di-trans,octa-cis-undecaprenyl diphosphate + ATP = beta-D-GlcNAc-(1->4)-Mur2Ac(oyl-L-Ala-gamma-D-O-P-Glu-L-Lys-D-Ala-D-Ala)-di-trans,octa-cis-undecaprenyl diphosphate + ADP [RHEA:59488]
Other members. Genes: GFD22_05330 (A0A7K3TH24), GFD22_06225 (A0A7K3TIZ3)

Pathway: peptidoglycan biosynthesis (cell wall biogenesis) in Bifidobacterium avesanii.
